Organism: Actinidia chinensis
Source: MapMan bin assignment (PLAZA 5.0)

Genes assigned to this bin (1):
- Actinidia38968

MapMan bin: Chromatin organisation > nucleosome remodeling > SWI/SNF chromatin remodeling complexes > core modules > component ARP7
Identifier: 12.4.1.1.4
Parent bin: Chromatin organisation > nucleosome remodeling > SWI/SNF chromatin remodeling complexes > core modules
